Putrescine biosynthesis via agmatine pathway in Pseudomonas taeanensis MS-3

Class: Amine and polyamine biosynthesis. Proteins placed by automatic annotation (unreviewed entries).

Sub-pathway: N-carbamoylputrescine from agmatine
Step 1 of 1: agmatine deiminase (EC 3.5.3.12). Genes: aguA (TMS3_0101915, A0A0A1YNQ3)
  agmatine + H2O = N-carbamoylputrescine + NH4(+) [RHEA:18037]
